Nitrogen metabolism in Penicillium digitatum PHI26

Class: Energy metabolism. Proteins placed by automatic annotation (unreviewed entries).

Member: glutamate synthase (NADH) (EC 1.4.1.14). Genes: PDIG_40520 (K9GE03)
  2 L-glutamate + NAD(+) = L-glutamine + 2-oxoglutarate + NADH + H(+) [RHEA:13753]
